Organism: Borreliella garinii PBr. Proteins placed by automatic annotation (unreviewed entries).

Sub-pathway: D-fructose 6-phosphate from N-acetylneuraminate
Step 3 of 5: N-acylglucosamine-6-phosphate 2-epimerase (EC 5.1.3.9). Genes: BGAPBR_0670 (B7XS35)
  an N-acyl-D-glucosamine 6-phosphate = an N-acyl-D-mannosamine 6-phosphate [RHEA:23932]

Pathway: N-acetylneuraminate degradation (amino-sugar metabolism) in Borreliella garinii PBr.
